A KEGG organism pathway
Organism: Melittangium boletus (Prokaryotes > Bacteria > Myxococcota > Melittangium)
Projected from a reference pathway through KEGG orthologs, so not all of it need apply to this organism.
Only part of this genome's gene assignments is listed here.

Reactions:
- 3-Hydroxy-3-(4-methylpent-3-en-1-yl)glutaryl-CoA => 7-Methyl-3-oxo-6-octenoyl-CoA. 3-Hydroxy-3-(4-methylpent-3-en-1-yl)glutaryl-CoA <=> 7-Methyl-3-oxo-6-octenoyl-CoA + Acetate (R08090, EC 4.1.3.4). Catalysed by hydroxymethylglutaryl-CoA lyase: MEBOL_007335.
- 7-Methyl-3-oxo-6-octenoyl-CoA => 5-Methylhex-4-enoyl-CoA. 7-Methyl-3-oxo-6-octenoyl-CoA + CoA <=> 5-Methylhex-4-enoyl-CoA + Acetyl-CoA (R08091, EC 2.3.1.16). Catalysed by acetyl-CoA acyltransferase: MEBOL_005462, MEBOL_005627.
- (2E)-5-Methylhexa-2,4-dienoyl-CoA => 3-Hydroxy-5-methylhex-4-enoyl-CoA. (2E)-5-Methylhexa-2,4-dienoyl-CoA + H2O <=> 3-Hydroxy-5-methylhex-4-enoyl-CoA (R08093, EC 4.2.1.17). Catalysed by 3-hydroxyacyl-CoA dehydrogenase / enoyl-CoA hydratase / 3-hydroxybutyryl-CoA epimerase: MEBOL_005463.
- 3-Hydroxy-5-methylhex-4-enoyl-CoA => 5-Methyl-3-oxo-4-hexenoyl-CoA. 3-Hydroxy-5-methylhex-4-enoyl-CoA + NAD+ <=> 5-Methyl-3-oxo-4-hexenoyl-CoA + NADH + H+ (R08094, EC 1.1.1.35). Catalysed by 3-hydroxyacyl-CoA dehydrogenase / enoyl-CoA hydratase / 3-hydroxybutyryl-CoA epimerase: MEBOL_005463.
- 5-Methyl-3-oxo-4-hexenoyl-CoA => 3-Methylcrotonyl-CoA. 5-Methyl-3-oxo-4-hexenoyl-CoA + CoA <=> 3-Methylcrotonyl-CoA + Acetyl-CoA (R08095, EC 2.3.1.16). Catalysed by acetyl-CoA acyltransferase: MEBOL_005462, MEBOL_005627.
- cis-2-Methyl-5-isopropylhexa-2,5-dienoyl-CoA => 3-Hydroxy-2,6-dimethyl-5-methylene-heptanoyl-CoA. cis-2-Methyl-5-isopropylhexa-2,5-dienoyl-CoA + H2O <=> 3-Hydroxy-2,6-dimethyl-5-methylene-heptanoyl-CoA (R06411, EC 4.2.1.17). Catalysed by 3-hydroxyacyl-CoA dehydrogenase / enoyl-CoA hydratase / 3-hydroxybutyryl-CoA epimerase: MEBOL_005463.
- trans-2-Methyl-5-isopropylhexa-2,5-dienoyl-CoA => 3-Hydroxy-2,6-dimethyl-5-methylene-heptanoyl-CoA. trans-2-Methyl-5-isopropylhexa-2,5-dienoyl-CoA + H2O <=> 3-Hydroxy-2,6-dimethyl-5-methylene-heptanoyl-CoA (R06412, EC 4.2.1.17). Catalysed by 3-hydroxyacyl-CoA dehydrogenase / enoyl-CoA hydratase / 3-hydroxybutyryl-CoA epimerase: MEBOL_005463.

The pathway described above: Pinene, camphor and geraniol degradation - Melittangium boletus
KEGG pathway mbd00907
Class: Metabolism > Metabolism of terpenoids and polyketides
